Organism: Arabis alpina
Source: PlantRegMap
Method: promoter motif matches that lie in conserved elements or pass the FunTFBS conservation filter

Targets with a functional binding site (FunTFBS) (41):
AALP_AA4G194000 AALP_AA8G035700 AALP_AA1G144900 AALP_AA6G332200 AALP_AA3G115900 AALP_AA3G223300 AALP_AA4G066500 AALP_AA1G217200 AALP_AAs47270U000100 AALP_AA3G211300 AALP_AA4G066400 AALP_AA7G024000 AALP_AA1G144800 AALP_AA8G002800 AALP_AA4G130500 AALP_AA4G194100 AALP_AA4G020600 AALP_AA6G017200 AALP_AA8G101600 AALP_AA3G358700 AALP_AA3G207100 AALP_AA3G060700 AALP_AA3G115800 AALP_AA4G053700 AALP_AA3G145500
AALP_AA5G259800 AALP_AA7G180800 AALP_AA1G093000 AALP_AA6G072200 AALP_AA3G145200 AALP_AA6G216800 AALP_AA7G185100 AALP_AA2G013800 AALP_AA1G089200 AALP_AAs40498U001000 AALP_AA6G080700 AALP_AA1G334000 AALP_AA1G234400 AALP_AA1G113000 AALP_AA8G299000 AALP_AA3G172800

Targets with a motif in a conserved element (135):
AALP_AA1G004900, AALP_AA1G011800, AALP_AA1G018400, AALP_AA1G034900, AALP_AA1G054900, AALP_AA1G069100, AALP_AA1G082700, AALP_AA1G085800, AALP_AA1G086200, AALP_AA1G091600, AALP_AA1G117600, AALP_AA1G117700, AALP_AA1G159500, AALP_AA1G180000, AALP_AA1G208100, AALP_AA1G214400, AALP_AA1G220300, AALP_AA1G230300, AALP_AA1G236800, AALP_AA1G263300, AALP_AA1G294000, AALP_AA1G295000, AALP_AA1G295100, AALP_AA1G303400, AALP_AA2G004200,
AALP_AA2G027600, AALP_AA2G113900, AALP_AA2G121100, AALP_AA2G121800, AALP_AA2G133700, AALP_AA2G141000, AALP_AA2G170100, AALP_AA2G186700, AALP_AA2G189700, AALP_AA2G212000, AALP_AA2G247300, AALP_AA3G007500, AALP_AA3G089900, AALP_AA3G102400, AALP_AA3G102500, AALP_AA3G111600, AALP_AA3G119800, AALP_AA3G152000, AALP_AA3G154700, AALP_AA3G186500, AALP_AA3G193900, AALP_AA3G274800, AALP_AA3G281400, AALP_AA3G287100, AALP_AA3G306500,
AALP_AA3G342000, AALP_AA4G004900, AALP_AA4G132000, AALP_AA4G163700, AALP_AA4G170000, AALP_AA4G179900, AALP_AA4G180000, AALP_AA4G188400, AALP_AA4G200000, AALP_AA4G218300, AALP_AA4G226700, AALP_AA4G245100, AALP_AA4G251700, AALP_AA5G003600, AALP_AA5G015800, AALP_AA5G080500, AALP_AA5G080900, AALP_AA5G086300, AALP_AA5G099500, AALP_AA5G123300, AALP_AA5G165300, AALP_AA5G171200, AALP_AA5G179200, AALP_AA5G187100, AALP_AA5G201300,
AALP_AA5G202000, AALP_AA5G216300, AALP_AA5G233600, AALP_AA5G234100, AALP_AA5G252600, AALP_AA5G260500, AALP_AA5G272700, AALP_AA6G002400, AALP_AA6G058400, AALP_AA6G073500, AALP_AA6G074500, AALP_AA6G083700, AALP_AA6G105800, AALP_AA6G211700, AALP_AA6G283200, AALP_AA6G286800, AALP_AA6G339100, AALP_AA7G065700, AALP_AA7G065800, AALP_AA7G117200, AALP_AA7G201200, AALP_AA7G224700, AALP_AA7G230600, AALP_AA7G246900, AALP_AA7G252700,
AALP_AA7G273700, AALP_AA8G012800, AALP_AA8G012900, AALP_AA8G027600, AALP_AA8G032000, AALP_AA8G055500, AALP_AA8G085900, AALP_AA8G091600, AALP_AA8G093400, AALP_AA8G124800, AALP_AA8G129300, AALP_AA8G151500, AALP_AA8G157300, AALP_AA8G165600, AALP_AA8G180500, AALP_AA8G183100, AALP_AA8G185900, AALP_AA8G240900, AALP_AA8G347400, AALP_AA8G370200, AALP_AA8G387700, AALP_AA8G405600, AALP_AA8G447600, AALP_AA8G447700, AALP_AA8G451000,
AALP_AA8G452900, AALP_AA8G453500, AALP_AA8G463700, AALP_AA8G471600, AALP_AAs39991U000100, AALP_AAs48252U000400, AALP_AAs59600U000200, AALP_AAs66093U000100, MLO, SPL4

Regulon: AALP_AA3G036100 targets
